Organism: Rhinopithecus bieti. Proteins placed by automatic annotation (unreviewed entries).

Member. Genes: ENSRBIG00000027165.1 (A0A2K6K6K2)
  1D-myo-inositol 3,4-bisphosphate + H2O = 1D-myo-inositol 3-phosphate + phosphate [RHEA:43388]
Member. Genes: ENSRBIG00000027763.1 (A0A2K6KRE2)
  1D-myo-inositol 3,4-bisphosphate + H2O = 1D-myo-inositol 3-phosphate + phosphate [RHEA:43388]
  1D-myo-inositol 1,3,4-trisphosphate + H2O = 1D-myo-inositol 1,3-bisphosphate + phosphate [RHEA:43392]
Member. Genes: ENSRBIG00000027763.1 (A0A2K6KRH6)
  1D-myo-inositol 1,3,4-trisphosphate + H2O = 1D-myo-inositol 1,3-bisphosphate + phosphate [RHEA:43392]
  1D-myo-inositol 3,4-bisphosphate + H2O = 1D-myo-inositol 3-phosphate + phosphate [RHEA:43388]

Pathway: phosphatidylinositol signaling pathway (signal transduction) in Rhinopithecus bieti.
